# Protein translocation > chloroplast > outer envelope insertion system > chaperone (AKR2)

Organism: Brassica napus
Source: MapMan bin assignment (PLAZA 5.0)

Genes assigned to this bin (8):
A01p03130, C03p80670, A03p63550, C01p03480, C07p61140, A07p03650, A08p21870, C07p05880

Identifier: 23.1.1.1
Parent bin: Protein translocation > chloroplast > outer envelope insertion system
